FMN biosynthesis in Lactobacillus kimbladii

Class: Cofactor biosynthesis. Proteins placed by automatic annotation (unreviewed entries).

Sub-pathway: FMN from riboflavin (ATP route)
Step 1 of 1: riboflavin kinase (EC 2.7.1.26); FAD synthase (EC 2.7.7.2). Genes: JF75_11130 (A0A0F4LK03)
  riboflavin + ATP = FMN + ADP + H(+) [RHEA:14357]
  FMN + ATP + H(+) = FAD + diphosphate [RHEA:17237]
